Tetrahydrofolate biosynthesis in Kineococcus radiotolerans SRS30216 = ATCC BAA-149

Class: Cofactor biosynthesis. Proteins placed by automatic annotation (unreviewed entries).

Sub-pathway: 2-amino-4-hydroxy-6-hydroxymethyl-7,8-dihydropteridine diphosphate from 7,8-dihydroneopterin triphosphate
Step 3 of 4: dihydroneopterin aldolase (EC 4.1.2.25). Genes: Krad_0541 (A6W5E1)
  7,8-dihydroneopterin = 6-hydroxymethyl-7,8-dihydropterin + glycolaldehyde [RHEA:10540]
Step 4 of 4: 2-amino-4-hydroxy-6-hydroxymethyldihydropteridine diphosphokinase (EC 2.7.6.3). Genes: Krad_0542 (A6W5E2)
  6-hydroxymethyl-7,8-dihydropterin + ATP = (7,8-dihydropterin-6-yl)methyl diphosphate + AMP + H(+) [RHEA:11412]

Sub-pathway: 7,8-dihydrofolate from 2-amino-4-hydroxy-6-hydroxymethyl-7,8-dihydropteridine diphosphate and 4-aminobenzoate
Step 1 of 2: dihydropteroate synthase (EC 2.5.1.15). Genes: Krad_0540 (A6W5E0)
  (7,8-dihydropterin-6-yl)methyl diphosphate + 4-aminobenzoate = 7,8-dihydropteroate + diphosphate [RHEA:19949]

Sub-pathway: 5,6,7,8-tetrahydrofolate from 7,8-dihydrofolate
Step 1 of 1: dihydrofolate reductase (EC 1.5.1.3). Genes: Krad_4438 (A6WGF8)
  (6S)-5,6,7,8-tetrahydrofolate + NADP(+) = 7,8-dihydrofolate + NADPH + H(+) [RHEA:15009]
